EMBL GEMs Simkania negevensis Z: Transport, Outer Membrane
Organism: Simkania negevensis Z
15 reactions and 4 genes.
The model file names no subsystems; reactions are grouped by the subsystem or pathway that their identifiers have in BiGG, VMH, KEGG or MetaCyc, so a group may be only a fragment of its pathway.

1. Fatty acid (dodecanoate) transport via facilitated irreversible diffusion (extracellular to periplasm)
   Dodecanoate (n-C12:0) [extracellular space] → Dodecanoate (n-C12:0) [periplasm]
   Genes: WP_013942548.1

2. Fe-enterobactin transport via ton system (extracellular)
   Fe-enterobactin [extracellular space] + H+ [periplasm] → H+ [cytosol] + Fe-enterobactin [periplasm]

3. Hexadecanoate transport via facilitated irreversible diffusion (extracellular to periplasm)
   Hexadecanoate (n-C16:0) [extracellular space] → Hexadecanoate (n-C16:0) [periplasm]
   Genes: WP_013942548.1

4. Hexadecenoate transport via facilitated irreversible diffusion (extracellular to periplasm)
   Hexadecenoate (n-C16:1) [extracellular space] → Hexadecenoate (n-C16:1) [periplasm]
   Genes: WP_013942548.1

5. 4-hydroxyphenylacetate transport via diffusion (extracellular to periplasm)
   4-Hydroxyphenylacetate [extracellular space] ⇌ 4-Hydroxyphenylacetate [periplasm]

6. KDO(2)-lipid IV A transport via vector (periplasm to extracellular)
   KDO(2)-lipid IV(A) [periplasm] → KDO(2)-lipid IV(A) [extracellular space]

7. Octadecanoate transport via facilitated irreversible diffusion (extracellular to periplasm)
   Octadecanoate (n-C18:0) [extracellular space] → Octadecanoate (n-C18:0) [periplasm]
   Genes: WP_013942548.1

8. Octadecenoate (n-C18:1) transport via facilitated irreversible diffusion (extracellular to periplasm)
   Octadecenoate (n-C18:1) [extracellular space] → Octadecenoate (n-C18:1) [periplasm]
   Genes: WP_013942548.1

9. Salmochelin S4 Fe III transport via ton system extracellular
   H+ [periplasm] + Salmochelin-S4-Fe-III [extracellular space] → H+ [cytosol] + Salmochelin-S4-Fe-III [periplasm]

10. Tetradecanoate transport via facilitated irreversible diffusion (extracellular to periplasm)
   Tetradecanoate (n-C14:0) [extracellular space] → Tetradecanoate (n-C14:0) [periplasm]
   Genes: WP_013942548.1

11. Tetradecenoate transport via facilitated irreversible diffusion (extracellular to periplasm)
   Tetradecenoate (n-C14:1) [extracellular space] → Tetradecenoate (n-C14:1) [periplasm]
   Genes: WP_013942548.1

12. Novobiocin transport via diffusion (extracellular to periplasm)
   Novobiocin [extracellular space] ⇌ Novobiocin [periplasm]
   Genes: none (spontaneous)

13. Novobiocin transport via TolC system
   H+ [periplasm] + Novobiocin [periplasm] → H+ [cytosol] + Novobiocin [extracellular space]
   Genes: WP_013943466.1 and WP_013943468.1 and WP_079891543.1

14. Rifampin transport via diffusion (extracellular to periplasm)
   Rifampin [extracellular space] ⇌ Rifampin [periplasm]
   Genes: none (spontaneous)

15. Rifampin transport via TolC system
   H+ [periplasm] + Rifampin [periplasm] → H+ [cytosol] + Rifampin [extracellular space]
   Genes: WP_013943466.1 and WP_013943468.1 and WP_079891543.1

Genes: WP_013942548.1, WP_013943466.1, WP_013943468.1, WP_079891543.1